Polypeptide chain elongation in Vibrio halioticoli NBRC 102217

Class: Protein biosynthesis. Proteins placed by automatic annotation (unreviewed entries).

Other members. Genes: efp (VHA01S_033_00400, V5F4D9)
